A KEGG organism pathway
Organism: Polystyrenella longa (Prokaryotes > Bacteria > Planctomycetota > Polystyrenella)
Projected from a reference pathway through KEGG orthologs, so not all of it need apply to this organism.
Only part of this genome's gene assignments is listed here.

## Genes
- ppk (Pla110_26410): Polyphosphate kinase [K00937; EC 2.7.4.1]
- pnp (Pla110_11960): Polyribonucleotide nucleotidyltransferase [K00962; EC 2.7.7.8]
- eno (Pla110_27980): Enolase [K01689; EC 4.2.1.11]
- recQ_1 (Pla110_01320): ATP-dependent DNA helicase RecQ [K03654; EC 5.6.2.4]
- recQ_2 (Pla110_15850): ATP-dependent DNA helicase RecQ [K03654; EC 5.6.2.4]
- dnaK_1 (Pla110_15580): molecular chaperone DnaK [K04043]
- dnaK_2 (Pla110_19400): molecular chaperone DnaK [K04043]
- dnaK_3 (Pla110_21330): molecular chaperone DnaK [K04043]
- groL_1 (Pla110_09790): 60 kDa chaperonin [K04077; EC 5.6.1.7]
- groL1_1 (Pla110_09810): 60 kDa chaperonin 1 [K04077; EC 5.6.1.7]
- groL_2 (Pla110_30890): 60 kDa chaperonin [K04077; EC 5.6.1.7]
- cshA (Pla110_23330): DEAD-box ATP-dependent RNA helicase CshA [K05592; EC 5.6.2.7]
- rne (Pla110_11870): Ribonuclease E [K08300; EC 3.1.26.12]
- rhlE (Pla110_12430): ATP-dependent RNA helicase RhlE [K11927; EC 5.6.2.7]
- rnr (Pla110_16780): Ribonuclease R [K12573; EC 3.1.13.1]
- rny (Pla110_08530): ribonucrease Y [K18682; EC 3.1.-.-]
- Pla110_00290: Polyphosphate kinase 2 (PPK2) [K22468; EC 2.7.4.34]

This pathway is RNA degradation - Polystyrenella longa.
KEGG pathway plon03018
Class: Genetic Information Processing > Folding, sorting and degradation
